Organism: Homo sapiens

Predicted complexes listed under this subunit:
1. [this subunit], ARHGAP12, SHANK3 [hu.MAP3]

Subunit: ARHGAP27